EMBL GEMs Piscirickettsia salmonis LF 89 ATCC VR 1361: genome-scale metabolic model of Piscirickettsia salmonis LF 89 ATCC VR 1361
Built automatically with CarveMe from the RefSeq genome (Machado et al. 2018, PMID 30192979).

The model has 1401 reactions, 1057 metabolites and 529 genes. Metabolites by compartment: cytosol 759, periplasm 172, extracellular space 126.
The model file names no subsystems; reactions are grouped by the subsystem or pathway that their identifiers have in BiGG, VMH, KEGG or MetaCyc, so a group may be only a fragment of its pathway.

Subsystems (reactions, genes):
- Glycerophospholipid metabolism: 140, 15
- Exchange and demand reactions: 128, 0
- Cofactor and Prosthetic Group Biosynthesis: 120, 93
- Transport, Inner Membrane: 115, 40
- Cell Envelope Biosynthesis: 114, 35
- Nucleotide Salvage Pathway: 82, 40
- Membrane Lipid Metabolism: 52, 17
- Transport, Outer Membrane Porin: 52, 3
- Alternate Carbon Metabolism: 45, 30
- Transport: 44, 28
- Lipopolysaccharide Biosynthesis / Recycling: 42, 26
- Transport, extracellular: 40, 21
- Murein Recycling: 31, 14
- Arginine and proline metabolism: 28, 21
- PHAs Metabolism: 24, 2
- Purine and Pyrimidine Biosynthesis: 22, 20
- Transport, Outer Membrane: 20, 8
- Reactions with no subsystem: 19, 7
- Tyrosine, Tryptophan, and Phenylalanine Metabolism: 19, 20
- Lysine metabolism: 16, 5
- Glycolysis / Gluconeogenesis: 16, 19
- Murein Biosynthesis: 13, 8
- Oxidative Phosphorylation: 13, 27
- Threonine and Lysine Metabolism: 12, 13
- Inorganic Ion Transport and Metabolism: 12, 13
- Citric Acid Cycle: 11, 14
- Cysteine Metabolism: 10, 13
- Nitrogen metabolism: 9, 7
- Folate Metabolism: 8, 5
- Glycine and Serine Metabolism: 8, 8
- Pentose phosphate pathway: 8, 6
- Tyrosine metabolism: 6, 4
- Methionine Metabolism: 6, 4
- Histidine metabolism: 6, 5
- 4 hydroxyphenylacetate catabolism: 5, 2
- Pyruvate metabolism: 5, 3
- Valine, leucine, and isoleucine metabolism: 5, 2
- NAD Metabolism: 5, 3
- Alanine and Aspartate Metabolism: 4, 4
- Glutamate metabolism: 4, 5
- Methylglyoxal Metabolism: 4, 2
- Anaplerotic Reactions: 4, 5
- Lipids: 3, 1
- Fatty Acid Metabolism: 3, 1
- Sterol Biosynthesis: 3, 2
- Valine, leucine and isoleucine degradation: 3, 3
- Fatty acid activation: 3, 1
- Glycine, serine, alanine, and threonine metabolism: 3, 3
- Amino acids and related molecules: 3, 1
- Fatty Acid Degradation: 2, 2
- TCA cycle: 2, 2
- Aromatic Compound degradation: 2, 0
- Nucleotides: 2, 1
- Pyrimidine metabolism: 2, 2
- Riboflavin metabolism: 2, 2
- Polyprenyl Metabolism: 2, 1
- Energy Metabolism: 2, 2
- Redox Metabolism: 2, 1
- Biomass and maintenance functions: 2, 4
- Gluconeogenesis: 2, 1
- Benzoate degradation: 1, 2
- Aminosugars metabolism: 1, 0
- Nucleotides and nucleic acids: 1, 0
- Coenzymes and prosthetic groups: 1, 1
- IMP Biosynthesis: 1, 2
- Amino Acid Metabolism: 1, 1
- Stickland Reaction: 1, 1
- Purine metabolism: 1, 0
- Folate biosynthesis: 1, 1
- UTP/CTP de novo Synthesis: 1, 0
- Tetrahydrobiopterin: 1, 0
- Carbohydrates and related molecules: 1, 0
- Putative Transporters: 1, 1
- Glyoxylate Metabolism: 1, 0
- Calvin cycle/Pentose phosphate pathway: 1, 1
- Butanoate metabolism: 1, 1
- Respiratory chain: 1, 1
- ATP-driven transport: 1, 1
- Fructose and mannose metabolism: 1, 1
- Other: 1, 0
- Nitrite metabolism: 1, 1
- Central Metabolism: 1, 2
- Homogentisate Pathway: 1, 1
- Respiration: 1, 1
- Vitamins and Cofactor Biosynthesis: 1, 1
- Vitamin B6 metabolism: 1, 2
- Raffinose Metabolism: 1, 1
- Glycogen and sucrose metabolism: 1, 1
- Cofactor and Prosthetic Group Metabolism: 1, 3
- Nucleotide interconversion: 1, 0
- Sulfur metabolism: 1, 0

Biomass reaction Biomass reaction: 0.000215957 10-Formyltetrahydrofolate + 0.497466 L-Alanine + 0.000215957 S-Adenosyl-L-methionine + 0.286451 L-Arginine + 0.233442 L-Asparagine + 0.233442 L-Aspartate + 52.4155 ATP + 0.00504062 Calcium + 0.00504062 Chloride + 0.000557809 Coenzyme A + 9.68419e-05 Co2+ + 0.129292 CTP + 0.000686609 Cu2+ + 0.0886878 L-Cysteine + 0.0253397 DATP + 0.0261638 DCTP + 0.0261638 DGTP + 0.0253397 DTTP + 0.000215957 Flavin adenine dinucleotide oxidized + 0.00650293 Fe2+ + 0.00756142 Fe3+ + 0.254849 L-Glutamine + 0.254849 L-Glutamate + 0.59329 Glycine + 0.208303 GTP + 47.0666 H2O + 0.0917461 L-Histidine + 0.281354 L-Isoleucine + 0.189029 Potassium + 0.436303 L-Leucine + 0.332324 L-Lysine + 0.148832 L-Methionine + 0.00840103 Magnesium + 0.000215957 5,10-Methylenetetrahydrofolate + 0.000669178 Mn2+ + 9.68419e-05 Menaquinol 8 + 0.00177318 Nicotinamide adenine dinucleotide + 0.000432883 Nicotinamide adenine dinucleotide phosphate + 0.179414 L-Phenylalanine + 0.214074 L-Proline + 0.000215957 Pyridoxal 5'-phosphate + 0.000215957 Riboflavin + 0.208977 L-Serine + 0.004201 Sulfate + 0.000215957 5,6,7,8-Tetrahydrofolate + 0.000215957 Thiamine diphosphate + 0.245675 L-Threonine + 0.0550478 L-Tryptophan + 0.133541 L-Tyrosine + 0.0968419 Undecaprenyl-diphospho-N-acetylmuramoyl-(N-acetylglucosamine)-L-ala-D-glu-meso-2,6-diaminopimeloyl-D-ala-D-ala + 0.139553 UTP + 0.409798 L-Valine + 0.000330231 Zinc => 52.2462 ADP + 52.2462 H+ + 52.242 Phosphate + 0.749462 Diphosphate